Organism: Zea mays Tzi8
Source: MaizeGDB_E2P2_Tzi8 E2P2 pathway table (computationally predicted pathway/genome database)

Reaction steps:
1. 5-phospho-α-D-ribose 1-diphosphate + uracil => diphosphate + UMP (EC 2.4.2.9)
   enzyme: uracil phosphoribosyltransferase, encoded by Zm00042ab037370, Zm00042ab104840, Zm00042ab108250, Zm00042ab219370, Zm00042ab238860, Zm00042ab251800, Zm00042ab302940, Zm00042ab431860

Genes (8): Zm00042ab037370, Zm00042ab104840, Zm00042ab108250, Zm00042ab219370, Zm00042ab238860, Zm00042ab251800, Zm00042ab302940, Zm00042ab431860

The pathway described above is: pyrimidine nucleobases salvage I

Identifier: PWY-7183
Synonyms: uracil salvage
Pathway class: Pyrimidine Nucleotide Salvage
Linked pathways: UMP -> UTP and CTP de novo biosynthesis
Evidence in the reference record: experimental

Summary (from the reference record of this pathway):
General Background The essential ribonucleoside triphosphates (UTP and CTP) can be synthesized either de novo (see superpathway of pyrimidine ribonucleotides de novo biosynthesis) or by utilizing free pyrimidine bases (uracil and cytosine) or their nucleosides (uridine and cytidine) by importing them from the environment. Both free bases and nucleosides can be imported into the cell by specialized transporters [PMID 8982282, 22616996, 22857534]. On the other hand, nucleotides (which are phosphorylated) can not be imported due to their negative charge, and thus can not be salvaged from the environment. Salvage is very important for many types of organisms and cells. Studies with the plant Arabidopsis thaliana showed that uracil salvage is necessary for early development [PMID 19563437] and that uridine salvage plays a crucial role in photoassimilate allocation and partioning [PMID 21828290]. The inability to salvage uracil caused a light-dependent dramatic pale-green to albino phenotype, dwarfism and the inability to produce viable progeny in loss-of-function mutants [PMID 19563437]. In mammals it is generally accepted that only the liver and kidney maintain de novo pyrimidine and purine synthesis, and supply other tissues and organs, including the brain, with pyrimidine nucleosides (mainly uridine) and purine nucleosides and bases for nucleotide synthesis [PMID 11782482, 15772079, 16769123]. Any of the pyrimidine bases and pyrimidine nucleosides can in theory serve as a total source of pyrimidine for ribonucleoside triphosphates biosynthesis (and subsequently for deoxyribonucleoside triphosphates synthesis). It is well documented that yeast prefer to salvage nucleobases, while animals prefer the salvage of nucleosides. About This Pathway The key enzyme in the salvage of the pyrimidine nucleobase uracil is uracil phosphoribosyltransferase (UPRT) (EC 2.4.2.9), which transfers a phosphoribosyl group from 5-phospho-α-D-ribose 1-diphosphate (PRPP) to uracil, generating UMP in a single step. The enzyme is found in archaea, bacteria, lower eukaryotes and plants [PMID 16660311, 216696, 2189783, 8856065, 11773618, 14658380]. This pathway was shown to be the major route for uracil salvage in potato tubers [PMID 12244448]. Mammals lack the enzyme, and thereby are unable to perform the one-step salvage of uracil [PMID 15685165] and are limited to recycling pyrimidine nucleosides via uridine kinases (see pyrimidine ribonucleosides salvage I). Some archaea, bacteria and lower eukaryotes that possess the enzyme cytosine deaminase (EC 3.5.4.1) are also able to salvage exogenously supplied cytosine by converting it to uracil (see pyrimidine nucleobases salvage II).
